Organism: Acinetobacter pittii PHEA-2. Proteins placed by automatic annotation (unreviewed entries).

Sub-pathway: FMN from riboflavin (ATP route)
Step 1 of 1: riboflavin kinase (EC 2.7.1.26); FAD synthase (EC 2.7.7.2). Genes: ribF (BDGL_002939, F0KIM5)
  riboflavin + ATP = FMN + ADP + H(+) [RHEA:14357]
  FMN + ATP + H(+) = FAD + diphosphate [RHEA:17237]

Pathway: FMN biosynthesis (cofactor biosynthesis) in Acinetobacter pittii PHEA-2.
